Organism: Novosphingobium kunmingense. Proteins placed by automatic annotation (unreviewed entries).

Sub-pathway: D-glyceraldehyde 3-phosphate and beta-D-fructose 6-phosphate from D-ribose 5-phosphate and D-xylulose 5-phosphate (non-oxidative stage)
Step 2 of 3: transaldolase (EC 2.2.1.2). Genes: tal (B0I00_0245, A0A2N0I1L8)
  D-sedoheptulose 7-phosphate + D-glyceraldehyde 3-phosphate = D-erythrose 4-phosphate + beta-D-fructose 6-phosphate [RHEA:17053]

Sub-pathway: D-ribulose 5-phosphate from D-glucose 6-phosphate (oxidative stage)
Step 1 of 3: glucose-6-phosphate dehydrogenase (NADP(+)) (EC 1.1.1.49); glucose-6-phosphate dehydrogenase [NAD(P)(+)] (EC 1.1.1.363). Genes: zwf (B0I00_2308, A0A2N0H751)
  D-glucose 6-phosphate + NADP(+) = 6-phospho-D-glucono-1,5-lactone + NADPH + H(+) [RHEA:15841]

Not placed at a step:
Other members. Genes: B0I00_1364 (A0A2N0HJS6)

Pathway: pentose phosphate pathway (carbohydrate degradation) in Novosphingobium kunmingense.
